Methyl-coenzyme M reduction in Methanosphaerula palustris E1-9c

Class: One-carbon metabolism. Proteins placed by automatic annotation (unreviewed entries).

Sub-pathway: methane from methyl-coenzyme M
Step 1 of 1: coenzyme-B sulfoethylthiotransferase (EC 2.8.4.1). Genes: Mpal_2305 (B8GE89), Mpal_2308 (B8GE92), Mpal_2309 (B8GE93)
  coenzyme B + methyl-coenzyme M = coenzyme M-coenzyme B heterodisulfide + methane [RHEA:12532]
